Organism: Rhodobacter viridis. Proteins placed by automatic annotation (unreviewed entries).

Sub-pathway: L-histidine from 5-phospho-alpha-D-ribose 1-diphosphate
Step 1 of 9: ATP phosphoribosyltransferase (EC 2.4.2.17). Genes: C8J30_104176 (A0A318UDV5)
  1-(5-phospho-beta-D-ribosyl)-ATP + diphosphate = 5-phospho-alpha-D-ribose 1-diphosphate + ATP [RHEA:18473]
Step 2 of 9: phosphoribosyl-ATP diphosphatase (EC 3.6.1.31). Genes: hisE (C8J30_10855, A0A318U030)
  1-(5-phospho-beta-D-ribosyl)-ATP + H2O = 1-(5-phospho-beta-D-ribosyl)-5'-AMP + diphosphate + H(+) [RHEA:22828]
Step 3 of 9: phosphoribosyl-AMP cyclohydrolase (EC 3.5.4.19); phosphoribosyl-ATP diphosphatase (EC 3.6.1.31). Genes: hisI (C8J30_101327, A0A318UH67)
  1-(5-phospho-beta-D-ribosyl)-5'-AMP + H2O = 1-(5-phospho-beta-D-ribosyl)-5-[(5-phospho-beta-D-ribosylamino)methylideneamino]imidazole-4-carboxamide [RHEA:20049]
  1-(5-phospho-beta-D-ribosyl)-ATP + H2O = 1-(5-phospho-beta-D-ribosyl)-5'-AMP + diphosphate + H(+) [RHEA:22828]
Step 4 of 9: 1-(5-phosphoribosyl)-5-[(5-phosphoribosylamino)methylideneamino]imidazole-4-carboxamide isomerase (EC 5.3.1.16). Genes: hisA (C8J30_10857, A0A318TXP3)
  1-(5-phospho-beta-D-ribosyl)-5-[(5-phospho-beta-D-ribosylamino)methylideneamino]imidazole-4-carboxamide = 5-[(5-phospho-1-deoxy-D-ribulos-1-ylimino)methylamino]-1-(5-phospho-beta-D-ribosyl)imidazole-4-carboxamide [RHEA:15469]
Step 5 of 9: imidazole glycerol-phosphate synthase (EC 4.3.2.10). Genes: hisF (C8J30_10856, A0A318TX24)
  5-[(5-phospho-1-deoxy-D-ribulos-1-ylimino)methylamino]-1-(5-phospho-beta-D-ribosyl)imidazole-4-carboxamide + L-glutamine = D-erythro-1-(imidazol-4-yl)glycerol 3-phosphate + 5-amino-1-(5-phospho-beta-D-ribosyl)imidazole-4-carboxamide + L-glutamate + H(+) [RHEA:24793]
Step 5 of 9: imidazole glycerol-phosphate synthase (EC 4.3.2.10); glutaminase (EC 3.5.1.2). Genes: hisH (C8J30_10884, A0A318UBI7)
  5-[(5-phospho-1-deoxy-D-ribulos-1-ylimino)methylamino]-1-(5-phospho-beta-D-ribosyl)imidazole-4-carboxamide + L-glutamine = D-erythro-1-(imidazol-4-yl)glycerol 3-phosphate + 5-amino-1-(5-phospho-beta-D-ribosyl)imidazole-4-carboxamide + L-glutamate + H(+) [RHEA:24793]
  L-glutamine + H2O = L-glutamate + NH4(+) [RHEA:15889]
Step 6 of 9: imidazoleglycerol-phosphate dehydratase (EC 4.2.1.19). Genes: hisB (C8J30_10885, A0A318U064)
  D-erythro-1-(imidazol-4-yl)glycerol 3-phosphate = 3-(imidazol-4-yl)-2-oxopropyl phosphate + H2O [RHEA:11040]
Step 7 of 9: histidinol-phosphate transaminase (EC 2.6.1.9). Genes: hisC (C8J30_11433, A0A318TTC6)
  L-histidinol phosphate + 2-oxoglutarate = 3-(imidazol-4-yl)-2-oxopropyl phosphate + L-glutamate [RHEA:23744]
Step 9 of 9: histidinol dehydrogenase (EC 1.1.1.23). Genes: hisD (C8J30_105182, A0A318TYY9)
  L-histidinol + 2 NAD(+) + H2O = L-histidine + 2 NADH + 3 H(+) [RHEA:20641]

Pathway: L-histidine biosynthesis (amino-acid biosynthesis) in Rhodobacter viridis.
